EMBL GEMs Phycicoccus jejuensis NRRL B 24460: Glycolysis / Gluconeogenesis
Organism: Phycicoccus jejuensis NRRL B 24460
22 reactions and 33 genes.
The model file names no subsystems; reactions are grouped by the subsystem or pathway that their identifiers have in BiGG, VMH, KEGG or MetaCyc, so a group may be only a fragment of its pathway.

reaction | equation | compartment | EC | gene rule | PMID
ALCD2y: Alcohol dehydrogenase (ethanol, NADP) | Ethanol + NADP+ <=> Acetaldehyde + H+ + NADPH | cytosol | 1.1.1.1, 1.1.1.184, 1.1.1.2 | WP_030526722.1 or WP_030529614.1 | -
ENO: Enolase | D-Glycerate 2-phosphate <=> H2O + Phosphoenolpyruvate | cytosol | 4.2.1.11 | WP_030528880.1 | -
PYK: Pyruvate kinase | ADP + H+ + Phosphoenolpyruvate => ATP + Pyruvate | cytosol | 2.7.1.40 | WP_030528332.1 or WP_030529437.1 | -
LDH_L: L-lactate dehydrogenase | L-Lactate + NAD+ <=> H+ + NADH + Pyruvate | cytosol | 1.1.1.27 | WP_030529743.1 | -
PDH: Pyruvate dehydrogenase | CoA + NAD+ + Pyruvate => Acetyl-CoA + CO2 + NADH | cytosol | 2.3.1.12 | WP_030527377.1 and WP_030528206.1 and WP_030529425.1 | -
PPS: Phosphoenolpyruvate synthase | ATP + H2O + Pyruvate => AMP + 2 H+ + Phosphoenolpyruvate + Phosphate | cytosol | 2.7.9.2 | WP_030528666.1 | -
FBA: Fructose-bisphosphate aldolase | D-Fructose 1,6-bisphosphate <=> Dihydroxyacetone phosphate + Glyceraldehyde 3-phosphate | cytosol | 4.1.2.13 | WP_030526425.1 or WP_030527203.1 or WP_051750257.1 | -
TPI: Triose-phosphate isomerase | Dihydroxyacetone phosphate <=> Glyceraldehyde 3-phosphate | cytosol | 5.3.1.1 | WP_030528389.1 or WP_030528390.1 | -
GAPD: Glyceraldehyde-3-phosphate dehydrogenase | Glyceraldehyde 3-phosphate + NAD+ + Phosphate <=> 3-Phospho-D-glyceroyl phosphate + H+ + NADH | cytosol | 1.2.1.59 | WP_030528388.1 | -
PGK: Phosphoglycerate kinase | 3-Phospho-D-glycerate + ATP <=> 3-Phospho-D-glyceroyl phosphate + ADP | cytosol | 2.7.2.3 | WP_030528389.1 | -
FBP: Fructose-bisphosphatase | D-Fructose 1,6-bisphosphate + H2O => D-Fructose 6-phosphate + Phosphate | cytosol | 3.1.3.11 | WP_030527640.1 | -
PGI: Glucose-6-phosphate isomerase | D-Glucose 6-phosphate <=> D-Fructose 6-phosphate | cytosol | 5.3.1.9 | WP_030528397.1 | -
GCCc: Glycine-cleavage complex | NAD+ + Dihydrolipolprotein => H+ + NADH + Lipoylprotein | cytosol | 1.8.1.4 | WP_030527706.1 and WP_030528049.1 | -
HEX1: Hexokinase (D-glucose:ATP) | ATP + D-Glucose => ADP + D-Glucose 6-phosphate + H+ | cytosol | 2.7.1.2 | WP_030527197.1 or WP_084696843.1 | -
PEPCK_re: PEPCK re | GTP + Oxaloacetate => CO2 + GDP + Phosphoenolpyruvate | cytosol | 4.1.1.32 | WP_030526986.1 or WP_030529091.1 | -
PGM: Phosphoglycerate mutase | D-Glycerate 2-phosphate <=> 3-Phospho-D-glycerate | cytosol | 5.4.2.12 | WP_030528070.1 or WP_030528492.1 or WP_030529226.1 or WP_084696931.1 | -
GLBRAN2: 1,4-alpha-glucan branching enzyme (glycogen -> bglycogen) | Glycogen => Branching glycogen | cytosol | 2.4.1.18 | WP_051750390.1 | -
GLCP2: Glycogen phosphorylase | Branching glycogen + Phosphate => D-Glucose 1-phosphate | cytosol | 2.4.1.1 | WP_030527838.1 | -
GLGC: Glucose-1-phosphate adenylyltransferase | ATP + D-Glucose 1-phosphate + H+ => ADPglucose + Diphosphate | cytosol | 2.7.7.27 | WP_030526321.1 or WP_030528435.1 | -
GLCS1: Glycogen synthase (ADPGlc) | ADPglucose => ADP + Glycogen + H+ | cytosol | 2.4.1.21 | - | -
GLCP: Glycogen phosphorylase | Glycogen + Phosphate => D-Glucose 1-phosphate | cytosol | - | WP_030527838.1 or WP_051750390.1 | -
GLDBRAN2: Glycogen debranching enzyme (bglycogen -> glycogen) | Branching glycogen => Glycogen | cytosol | 2.4.1.18 | WP_030527455.1 | -

Genes: WP_030526722.1, WP_030529614.1, WP_030528880.1, WP_030526425.1, WP_030527203.1, WP_051750257.1, WP_030527640.1, WP_030528388.1, WP_030527706.1, WP_030528049.1, WP_051750390.1, WP_030527838.1, WP_030527455.1, WP_030526321.1, WP_030528435.1, WP_030527197.1, WP_084696843.1, WP_030529743.1, WP_030527377.1, WP_030528206.1, WP_030529425.1, WP_030526986.1, WP_030529091.1, WP_030528397.1, WP_030528389.1, WP_030528070.1, WP_030528492.1, WP_030529226.1, WP_084696931.1, WP_030528666.1, WP_030528332.1, WP_030529437.1, WP_030528390.1